Pathway: One carbon pool by folate - Myotis lucifugus (little brown bat)
KEGG pathway mlf00670
Organism: Myotis lucifugus (little brown bat) (Eukaryotes > Animals > Mammals > Chiroptera)
The steps and any description are KEGG's general ones. This genome's genes are matched to them by orthology.
Class: Metabolism > Metabolism of cofactors and vitamins

C1-unit interconversion, eukaryotes (module M00141, complete in this genome)
1. Tetrahydrofolate <=> 5,10-Methylenetetrahydrofolate. 5,10-Methylenetetrahydrofolate + Glycine + H2O <=> Tetrahydrofolate + L-Serine (R00945, EC 2.1.2.1). Catalysed by glycine hydroxymethyltransferase: SHMT2 (102418889), SHMT1 (102441477).
2. 5,10-Methylenetetrahydrofolate <=> 5,10-Methenyltetrahydrofolate. 5,10-Methylenetetrahydrofolate + NADP+ <=> 5,10-Methenyltetrahydrofolate + NADPH (R01220, EC 1.5.1.5). Catalysed by methylenetetrahydrofolate dehydrogenase (NADP+) / methenyltetrahydrofolate cyclohydrolase / formyltetrahydrofolate synthetase: MTHFD1 (102427801). Alternatively: 5,10-Methylenetetrahydrofolate + NAD+ <=> 5,10-Methenyltetrahydrofolate + NADH (R01218, EC 1.5.1.15). Catalysed by methylenetetrahydrofolate dehydrogenase(NAD+) / 5,10-methenyltetrahydrofolate cyclohydrolase: MTHFD2 (102426627), MTHFD2L (102426926).
3. 5,10-Methenyltetrahydrofolate <=> 10-Formyltetrahydrofolate. 5,10-Methenyltetrahydrofolate + H2O <=> 10-Formyltetrahydrofolate + H+ (R01655, EC 3.5.4.9). Catalysed by methylenetetrahydrofolate dehydrogenase (NADP+) / methenyltetrahydrofolate cyclohydrolase / formyltetrahydrofolate synthetase: MTHFD1; methylenetetrahydrofolate dehydrogenase(NAD+) / 5,10-methenyltetrahydrofolate cyclohydrolase: MTHFD2, MTHFD2L.
4. 10-Formyltetrahydrofolate <=> Tetrahydrofolate. Tetrahydrofolate + Formate + ATP <=> ADP + Orthophosphate + 10-Formyltetrahydrofolate (R00943, EC 6.3.4.3). Catalysed by methylenetetrahydrofolate dehydrogenase (NADP+) / methenyltetrahydrofolate cyclohydrolase / formyltetrahydrofolate synthetase: MTHFD1; monofunctional C1-tetrahydrofolate synthase, mitochondrial: 102429354.

Methionine degradation (module M00035, complete in this genome)
1. L-Methionine => S-Adenosyl-L-methionine. Orthophosphate + Diphosphate + S-Adenosyl-L-methionine <=> ATP + L-Methionine + H2O (R00177, EC 2.5.1.6). Catalysed by S-adenosylmethionine synthetase: MAT1A (102423324), MAT2B (102428410), MAT2A (102429979), 102442988.
2. S-Adenosyl-L-methionine => S-Adenosyl-L-homocysteine. S-Adenosyl-L-methionine + DNA cytosine <=> S-Adenosyl-L-homocysteine + 5-Methylcytosine in DNA (R04858, EC 2.1.1.37). Catalysed by DNA (cytosine-5)-methyltransferase 1: DNMT1 (102437761); DNA (cytosine-5)-methyltransferase 3: DNMT3A (102441124).
3. S-Adenosyl-L-homocysteine => L-Homocysteine. S-Adenosyl-L-homocysteine + H2O <=> Adenosine + L-Homocysteine (R00192, EC 3.13.2.1). Catalysed by adenosylhomocysteinase: AHCYL2 (102424075), AHCY (102427323), AHCYL1 (102428800).
4. L-Serine + L-Homocysteine => L-Cystathionine. L-Serine + L-Homocysteine <=> L-Cystathionine + H2O (R01290, EC 4.2.1.22). Catalysed by cystathionine beta-synthase: CBS (102433635).

Betaine biosynthesis, choline => betaine (module M00555, complete in this genome)
1. Choline => Betaine aldehyde. Choline + Acceptor <=> Betaine aldehyde + Reduced acceptor (R01025, EC 1.1.99.1). Catalysed by choline dehydrogenase: CHDH (102432547).
2. Betaine aldehyde => Betaine. Betaine aldehyde + NAD+ + H2O <=> Betaine + NADH + 2 H+ (R02565, EC 1.2.1.8). Catalysed by aldehyde dehydrogenase family 7 member A1: ALDH7A1 (102441975). Alternatively: Betaine aldehyde + NADP+ + H2O <=> Betaine + NADPH + 2 H+ (R02566, EC 1.2.1.8). Catalysed by aldehyde dehydrogenase family 7 member A1: ALDH7A1.

Betaine metabolism, animals, betaine => glycine (module M00974, complete in this genome)
1. Betaine => N,N-Dimethylglycine. Betaine + L-Homocysteine <=> N,N-Dimethylglycine + L-Methionine (R02821, EC 2.1.1.5). Catalysed by betaine-homocysteine S-methyltransferase: BHMT (102425902).
2. N,N-Dimethylglycine => Sarcosine. N,N-Dimethylglycine + Tetrahydrofolate + Electron-transferring flavoprotein <=> Sarcosine + 5,10-Methylenetetrahydrofolate + Reduced electron-transferring flavoprotein (R01565, EC 1.5.8.4). Catalysed by dimethylglycine dehydrogenase: DMGDH (102426434).
3. Sarcosine => Glycine. Reaction R00611. No gene is listed for this step.

Further reactions
  L-Cystathionine => L-Cysteine. L-Cystathionine + H2O <=> L-Cysteine + Ammonia + 2-Oxobutanoate (R01001, EC 4.4.1.1). Catalysed by cystathionine gamma-lyase: 102418273, 102431813.
  5-Methyltetrahydrofolate <=> Tetrahydrofolate. 5-Methyltetrahydrofolate + L-Homocysteine <=> Tetrahydrofolate + L-Methionine (R00946, EC 2.1.1.13). Catalysed by 5-methyltetrahydrofolate--homocysteine methyltransferase: MTR (102431108).
  Tetrahydrofolate <=> 5,10-Methylenetetrahydrofolate. [Protein]-S8-aminomethyldihydrolipoyllysine + Tetrahydrofolate <=> Dihydrolipoylprotein + 5,10-Methylenetetrahydrofolate + Ammonia (R04125, EC 2.1.2.10). Catalysed by glycine cleavage system T protein (aminomethyltransferase): AMT (102423671).
  5,10-Methylenetetrahydrofolate => 5-Methyltetrahydrofolate. 5-Methyltetrahydrofolate + NADP+ <=> 5,10-Methylenetetrahydrofolate + NADPH + H+ (R01224, EC 1.5.1.53). Catalysed by methylenetetrahydrofolate reductase (NADPH): MTHFR (102437960).
  5,10-Methylenetetrahydrofolate <=> Dihydrofolate. dUMP + 5,10-Methylenetetrahydrofolate <=> Dihydrofolate + dTMP (R02101, EC 2.1.1.45). Catalysed by thymidylate synthase: TYMS (102441362).
  Dihydrofolate <=> Tetrahydrofolate. Tetrahydrofolate + NAD+ <=> Dihydrofolate + NADH + H+ (R00936, EC 1.5.1.3). Catalysed by dihydrofolate reductase: DHFR (102421206).
  Dihydrofolate <=> Tetrahydrofolate. Tetrahydrofolate + NADP+ <=> Dihydrofolate + NADPH + H+ (R00939, EC 1.5.1.3). Catalysed by dihydrofolate reductase: DHFR.
  5,10-Methenyltetrahydrofolate => Folinic acid. Folinic acid <=> 5,10-Methenyltetrahydrofolate + H2O (R02300, EC 2.1.2.10). Catalysed by glycine cleavage system T protein (aminomethyltransferase): AMT.
  5,10-Methenyltetrahydrofolate <=> 5-Formiminotetrahydrofolate. 5-Formiminotetrahydrofolate + H+ <=> 5,10-Methenyltetrahydrofolate + Ammonia (R02302, EC 4.3.1.4). Catalysed by glutamate formiminotransferase / formiminotetrahydrofolate cyclodeaminase: FTCD (102418312).
  5-Formiminotetrahydrofolate <=> Tetrahydrofolate. 5-Formiminotetrahydrofolate + L-Glutamate <=> Tetrahydrofolate + N-Formimino-L-glutamate (R02287, EC 2.1.2.5). Catalysed by glutamate formiminotransferase / formiminotetrahydrofolate cyclodeaminase: FTCD.
  5,10-Methenyltetrahydrofolate => Tetrahydrofolate. 5'-Phosphoribosylglycinamide + 5,10-Methenyltetrahydrofolate + H2O <=> 5'-Phosphoribosyl-N-formylglycinamide + Tetrahydrofolate (R04326, EC 2.1.2.2). Catalysed by phosphoribosylamine--glycine ligase / phosphoribosylglycinamide formyltransferase / phosphoribosylformylglycinamidine cyclo-ligase: GART (102424778).
  Folinic acid => Tetrahydrofolate. Folinic acid + L-Glutamate <=> Tetrahydrofolate + N-Formyl-L-glutamate (R03189, EC 2.1.2.5). Catalysed by glutamate formiminotransferase / formiminotetrahydrofolate cyclodeaminase: FTCD.
  10-Formyltetrahydrofolate => Tetrahydrofolate. 10-Formyltetrahydrofolate + NADP+ + H2O <=> Tetrahydrofolate + CO2 + NADPH + H+ (R00941, EC 1.5.1.6). Catalysed by formyltetrahydrofolate dehydrogenase: ALDH1L2 (102433777), ALDH1L1 (102435890).
  10-Formyltetrahydrofolate <=> Tetrahydrofolate. 10-Formyltetrahydrofolate + 5'-Phosphoribosylglycinamide <=> Tetrahydrofolate + 5'-Phosphoribosyl-N-formylglycinamide (R04325, EC 2.1.2.2). Catalysed by phosphoribosylamine--glycine ligase / phosphoribosylglycinamide formyltransferase / phosphoribosylformylglycinamidine cyclo-ligase: GART.
  10-Formyltetrahydrofolate <=> Tetrahydrofolate. 10-Formyltetrahydrofolate + 1-(5'-Phosphoribosyl)-5-amino-4-imidazolecarboxamide <=> Tetrahydrofolate + 1-(5'-Phosphoribosyl)-5-formamido-4-imidazolecarboxamide (R04560, EC 2.1.2.3). Catalysed by phosphoribosylaminoimidazolecarboxamide formyltransferase / IMP cyclohydrolase: ATIC (102439913).
  Glycine + S-Adenosyl-L-methionine => Sarcosine + S-Adenosyl-L-homocysteine. S-Adenosyl-L-methionine + Glycine <=> S-Adenosyl-L-homocysteine + Sarcosine (R00367, EC 2.1.1.20). Catalysed by glycine N-methyltransferase: GNMT (102442398).
  L-Homocysteine => L-Methionine. S-Methyl-L-methionine + L-Homocysteine <=> 2 L-Methionine (R11063, EC 2.1.1.10). Catalysed by homocysteine S-methyltransferase: BHMT2 (102426955).
  Folate => Tetrahydrofolate. Tetrahydrofolate + 2 NAD+ <=> Folate + 2 NADH + 2 H+ (R00937, EC 1.5.1.3). Catalysed by dihydrofolate reductase: DHFR.
  Folate => Tetrahydrofolate. Tetrahydrofolate + 2 NADP+ <=> Folate + 2 NADPH + 2 H+ (R00940, EC 1.5.1.3). Catalysed by dihydrofolate reductase: DHFR.
  Folate <=> Dihydrofolate. Dihydrofolate + NAD+ <=> Folate + NADH + H+ (R02235, EC 1.5.1.3). Catalysed by dihydrofolate reductase: DHFR.
  Folate <=> Dihydrofolate. Dihydrofolate + NADP+ <=> Folate + NADPH + H+ (R02236, EC 1.5.1.3). Catalysed by dihydrofolate reductase: DHFR.

Other genes on the map
  GLDC (102422643): glycine dehydrogenase (decarboxylating), mitochondrial [K00281; EC 1.4.4.2]
  GCSH (102435920): glycine cleavage system H protein, mitochondrial [K02437]
  DLD (102438609): dihydrolipoyl dehydrogenase, mitochondrial isoform X1 [K00382; EC 1.8.1.4]

Compounds on the reference map, across all species
ATP; S-Adenosyl-L-methionine; S-Adenosyl-L-homocysteine; Glycine; L-Serine; L-Methionine; L-Cysteine; Tetrahydrofolate; Choline; 5,10-Methylenetetrahydrofolate; L-Homocysteine; Adenosine; Sarcosine; 10-Formyltetrahydrofolate; dTMP; dUMP; Dihydrofolate; 5-Methyltetrahydrofolate; 5,10-Methenyltetrahydrofolate; Folate; Betaine aldehyde; 5-Formiminotetrahydrofolate; Betaine; N,N-Dimethylglycine; L-Cystathionine; Folinic acid

Modules complete in this genome
  Methionine degradation (M00035)
  C1-unit interconversion, eukaryotes (M00141)
  Cysteine biosynthesis, homocysteine + serine => cysteine (M00338)
  Betaine biosynthesis, choline => betaine (M00555)
  Glycine cleavage system (M00621)
  Betaine metabolism, animals, betaine => glycine (M00974)

Related pathways
  Glycine, serine and threonine metabolism; Cysteine and methionine metabolism; Folate biosynthesis
